LPS core biosynthesis in Pseudorhizobium banfieldiae

Class: Bacterial outer membrane biogenesis. Proteins placed by automatic annotation (unreviewed entries).

Member: lipid IVA 3-deoxy-D-manno-octulosonic acid transferase (EC 2.4.99.12). Genes: kdtA (NT26_0428, L0NCX4)
  lipid IVA (E. coli) + CMP-3-deoxy-beta-D-manno-octulosonate = alpha-Kdo-(2->6)-lipid IVA (E. coli) + CMP + H(+) [RHEA:28066]
